Nonribosomal peptide structures - Algihabitans albus
KEGG pathway aalu01054
Organism: Algihabitans albus (Prokaryotes > Bacteria > Alphaproteobacteria > Algihabitans)
Derived from the reference map by orthology, which does not show that the pathway is active here.
Only part of this genome's gene assignments is listed here.
Class: Metabolism > Metabolism of terpenoids and polyketides

## Genes
- ABWI00_19795: amino acid racemase [K01779; EC 5.1.1.13]
